Lipid metabolism > sphingolipid metabolism > sphingolipid desaturation
Oryza sativa Japonica Group, MapMan bin assignment (MapMan store resource 541)

Identifier: 5.4.2
Parent bin: Lipid metabolism > sphingolipid metabolism
Child terms with annotated genes: Lipid metabolism > sphingolipid metabolism > sphingolipid desaturation > clade-I delta-8 sphingolipid desaturase (SLD) (1)

Lipid metabolism > sphingolipid metabolism > sphingolipid desaturation > clade-I delta-8 sphingolipid desaturase (SLD) (1):
LOC4346776
